# Mismatch repair - Rhizobium gallicum bv. gallicum
KEGG pathway rga03430
Organism: Rhizobium gallicum bv. gallicum (Prokaryotes > Bacteria > Alphaproteobacteria > Rhizobium)
Derived from the reference map by orthology, which does not show that the pathway is active here.
Class: Genetic Information Processing > Replication and repair

## Genes
- mutS (RGR602_CH00418): DNA mismatch repair protein MutS [K03555]
- mutL (RGR602_CH00905): DNA mismatch repair protein MutL [K03572]
- uvrD (RGR602_CH02466): DNA helicase II [K03657; EC 5.6.2.4]
- RGR602_CH00613: DNA helicase UvrD-like protein [K03657; EC 5.6.2.4]
- xseA (RGR602_CH00290): exodeoxyribonuclease 7 large subunit [K03601; EC 3.1.11.6]
- xseB (RGR602_CH00976): exodeoxyribonuclease 7 small subunit [K03602; EC 3.1.11.6]
- recJ (RGR602_CH01752): single-stranded-DNA-specific exonuclease [K07462; EC 3.1.-.-]
- ssb (RGR602_CH01899): single-stranded DNA-binding protein Ssb [K03111]
- dnaE1 (RGR602_CH01489): DNA polymerase III subunit alpha [K02337; EC 2.7.7.7]
- dnaN (RGR602_CH00333): DNA polymerase III subunit beta [K02338; EC 2.7.7.7]
- dnaX (RGR602_CH00129): DNA polymerase III subunit gamma/tau [K02343; EC 2.7.7.7]
- RGR602_CH04044: DNA polymerase III delta subunit protein [K02340; EC 2.7.7.7]
- RGR602_CH01931: DNA polymerase III delta' subunit protein [K02341; EC 2.7.7.7]
- dnaQ (RGR602_CH00005): DNA polymerase III subunit epsilon [K02342; EC 2.7.7.7]
- RGR602_PC00693: DNA polymerase III subunit epsilon DnaQ-like protein [K02342; EC 2.7.7.7]
- RGR602_CH02481: exonuclease RNase T/DNA polymerase III protein [K02342; EC 2.7.7.7]
- RGR602_CH01352: DNA polymerase III chi subunit HolC-like protein [K02339; EC 2.7.7.7]
- ligA (RGR602_CH02484): DNA ligase (NAD(+)) [K01972; EC 6.5.1.2]
